Chorismate biosynthesis in Muricoccus pecuniae

Class: Metabolic intermediate biosynthesis. Proteins placed by automatic annotation (unreviewed entries).

Sub-pathway: chorismate from D-erythrose 4-phosphate and phosphoenolpyruvate
Step 2 of 7: 3-dehydroquinate synthase (EC 4.2.3.4); shikimate kinase (EC 2.7.1.71). Genes: aroB (FHS87_000575, A0A840XZ50)
  7-phospho-2-dehydro-3-deoxy-D-arabino-heptonate = 3-dehydroquinate + phosphate [RHEA:21968]
  shikimate + ATP = 3-phosphoshikimate + ADP + H(+) [RHEA:13121]
Step 3 of 7: 3-dehydroquinate dehydratase (EC 4.2.1.10). Genes: aroQ (FHS87_000755, A0A840XXW7), aroQ (FHS87_002553, A0A840YDQ9)
  3-dehydroquinate = 3-dehydroshikimate + H2O [RHEA:21096]
Step 4 of 7: shikimate dehydrogenase (NADP(+)) (EC 1.1.1.25). Genes: aroE (FHS87_000610, A0A840XVP4), FHS87_003397 (A0A840Y676), aroE (FHS87_002238, A0A840YJ84)
  shikimate + NADP(+) = 3-dehydroshikimate + NADPH + H(+) [RHEA:17737]
Step 6 of 7: 3-phosphoshikimate 1-carboxyvinyltransferase (EC 2.5.1.19). Genes: aroA (FHS87_002364, A0A840Y6C8)
  3-phosphoshikimate + phosphoenolpyruvate = 5-O-(1-carboxyvinyl)-3-phosphoshikimate + phosphate [RHEA:21256]
Step 7 of 7: chorismate synthase (EC 4.2.3.5). Genes: aroC (FHS87_001645, A0A840YGI9)
  5-O-(1-carboxyvinyl)-3-phosphoshikimate = chorismate + phosphate [RHEA:21020]
